Organism: Gallionella capsiferriformans ES-2, genome GCF_000145255.1 (Betaproteobacteria); 2 of 11 orthologous groups of one pathway present.

- NrdB, Ribonucleotide reductase beta subunit (COG0208; EC 1.17.4.1): GALF_RS01905 (WP_013292360.1, 365 aa)
  a 2'-deoxyribonucleoside 5'-diphosphate + [thioredoxin]-disulfide + H2O = a ribonucleoside 5'-diphosphate + [thioredoxin]-dithiol
- NrdA, Ribonucleotide reductase alpha subunit (COG0209; EC 1.17.4.1): GALF_RS01900 (WP_013292359.1, 944 aa), GALF_RS10040 (WP_013293950.1, 942 aa)
  a 2'-deoxyribonucleoside 5'-diphosphate + [thioredoxin]-disulfide + H2O = a ribonucleoside 5'-diphosphate + [thioredoxin]-dithiol
Not found in this genome: Cdd (COG0295), SsnA (COG0402), Upp (COG0035), PyrR (COG2065), Udk (COG0572), DeoA (COG0213), Tdk (COG1435), Udp (COG2820), URH1 (COG1957)

Pathway or system: Pyrimidine salvage.
